Gut microbiome atlas model msp_1648: Reactions with no subsystem (part 2 of 2)
Organism: Peptoniphilus senegalensis (metagenomic species pangenome msp_1648)
362 reactions.

- tRNA uridine -> tRNA pseudouridine in the cytosol. tRNA-uridine uracilmutase (EC 5.4.99.12), no gene assigned.
- H2O + alpha-L-Fucoside -> Alcohol + L-Fucose in the cytosol. alpha-L-fucoside fucohydrolase (EC 3.2.1.51), no gene assigned.
- H2O + Alcohol + R-S-S-R -> 2 RSH + ROOH in the cytosol. thiol-containing-reductant:hydroperoxide oxidoreductase (EC 1.11.1.15), no gene assigned.
- 2 RSH + ROOH <-> H2O + ROH + R-S-S-R in the cytosol. thiol-containing-reductant:hydroperoxide oxidoreductase (EC 1.11.1.15), no gene assigned.
- (R)-3-Hydroxyacyl-CoA <-> H2O + cis-2,3-Dehydroacyl-CoA in the cytosol. (3R)-3-Hydroxyacyl-CoA hydro-lyase (EC 4.2.1.17), no gene assigned.
- H2O + ADP-D-ribosyl-[dinitrogen reductase] <-> ADP-D-ribose + [Dinitrogen reductase] in the cytosol. ADP-D-ribosyl-[dinitrogen reductase] ADPribosylhydrolase (EC 3.2.2.24), no gene assigned.
- Base Q + tRNA guanine -> H+ + Guanine + tRNA queuine in the cytosol. tRNA-guanine:queuine tRNA-ribosyltransferase (EC 2.4.2.29), no gene assigned.
- H2O + Monoamide of a dicarboxylic acid -> NH3 + Dicarboxylate in the cytosol. Monoamide of a dicarboxylic acid amidohydrolase (EC 3.5.1.3), no gene assigned.
- H2O + Monocarboxylic acid amide -> NH3 + Carboxylic acid in the cytosol. Monocarboxylic acid amide amidohydrolase (EC 3.5.1.4), no gene assigned.
- H2O + S-(2-Hydroxyacyl)glutathione -> GSH + 2-Hydroxy carboxylate in the cytosol. S-(2-Hydroxyacyl)glutathione hydrolase (EC 3.1.2.6), no gene assigned.
- H+ + Amino acid + (5-L-Glutamyl)-peptide <-> Peptide + 5-L-Glutamyl amino acid in the cytosol. (5-Glutamyl)-peptide:amino-acid 5-glutamyltransferase (EC 2.3.2.2), no gene assigned.
- H+ + Se-Methylselenocysteine + (5-L-Glutamyl)-peptide <-> 5-L-Glutamyl-Se-methylselenocysteine + Peptide in the cytosol. (5-Glutamyl)-peptide:amino-acid 5-glutamyltransferase (EC 2.3.2.2), no gene assigned.
- H2O + N-Substituted aminoacyl-tRNA -> H+ + tRNA + N-Substituted amino acid in the cytosol. Aminoacyl-tRNA aminoacylhydrolase (EC 3.1.1.29), no gene assigned.
- ATP + H2CO3 + Holo-[carboxylase] <-> ADP + Phosphate + H+ + Carboxybiotin-carboxyl-carrier protein in the cytosol. biotin-carboxyl-carrier-protein:carbon-dioxide ligase (ADP-forming) (EC 6.3.4.14), no gene assigned.
- 2 H+ + O2- + Reduced rubredoxin <-> H2O2 + Oxidized rubredoxin in the cytosol. rubredoxin:superoxide oxidoreductase (EC 1.15.1.2), no gene assigned.
- H2O + Amide -> NH3 + Carboxylic acid in the cytosol. rxn07056 (EC 3.5.1.1, 3.5.1.2, 3.5.1.3, 3.5.1.4, 3.5.1.5, 3.5.1.6, 3.5.1.12, 3.5.1.19, 3.5.1.20, 3.5.1.29, 3.5.1.30, 3.5.1.35, 3.5.1.38, 3.5.1.42, 3.5.1.43, 3.5.1.44), no gene assigned.
- 2 GTP <-> 2 PPi + cdiGMP in the cytosol. rxn07846 (EC 4.6.1.-), no gene assigned.
- NADPH + H+ + 3-oxo-cis-dodec-5-enoyl-[acyl-carrier protein] -> NADP + (R)-3-hydroxy-cis-dodec-5-enoyl-[acyl-carrier protein] in the cytosol. 3-oxoacyl-[acyl-carrier-protein] reductase (n-C12:1) (EC 1.1.1.100), no gene assigned.
- NADPH + H+ + 3-oxo-cis-myristol-7-eoyl-[acyl-carrier protein] -> NADP + (R)-3-hydroxy-cis-myristol-7-eoyl-[acyl-carrier protein] in the cytosol. 3-oxoacyl-[acyl-carrier-protein] reductase (n-C14:1) (EC 1.1.1.100), no gene assigned.
- NADPH + H+ + 3-oxo-cis-palm-9-eoyl-[acyl-carrier protein] -> NADP + (R)-3-hydroxy-cis-palm-9-eoyl-[acyl-carrier protein] in the cytosol. 3-oxoacyl-[acyl-carrier-protein] reductase (n-C16:1) (EC 1.1.1.100), no gene assigned.
- NADPH + H+ + 3-Oxooctadecanoyl-[acyl-carrier protein] -> NADP + R-3-Hydroxyoctadecanoyl-acyl-carrierprotein- in the cytosol. 3-oxoacyl-[acyl-carrier-protein] reductase (n-C18:0) (EC 1.1.1.100), no gene assigned.
- NADPH + H+ + 3-oxo-cis-vacc-11-enoyl-[acyl-carrier protein] -> NADP + (R)-3-hydroxy-cis-vacc-11-enoyl-[acyl-carrier protein] in the cytosol. 3-oxoacyl-[acyl-carrier-protein] reductase (n-C18:1) (EC 1.1.1.100), no gene assigned.
- NADPH + H+ + Acetoacetyl-ACP -> NADP + (R)-3-Hydroxyacyl-[acyl-carrier protein] in the cytosol. 3-oxoacyl-[acyl-carrier-protein] reductase (n-C4:0) (EC 1.1.1.100), no gene assigned.
- H2O + Arbutin-6P -> D-glucose-6-phosphate + Quinol in the cytosol. Arbutin 6-phosphate glucohydrolase (EC 3.2.1.86), no gene assigned.
- H2O + NAD + AIR -> NADH + 2 Formate + 4 H+ + 4-Amino-5-phosphomethyl-2-methylpyrimidine in the cytosol. 4-amino-2-methyl-5-phosphomethylpyrimidine synthetase, no gene assigned.
- S-Adenosyl-L-methionine + S + Dethiobiotin -> L-Methionine + H+ + BIOT + 5'-Deoxyadenosine in the cytosol. Biotin synthase (EC 2.8.1.6), no gene assigned.
- ATP + 1,2-Diacyl-sn-glycerol didodecanoyl -> ADP + 1,2-didodecanoyl-sn-glycerol 3-phosphate in the cytosol. diacylglycerol kinase (n-C12:0) (EC 2.7.1.107), no gene assigned.
- ATP + 1,2-Diacyl-sn-glycerol ditetradecanoyl -> ADP + 1,2-ditetradecanoyl-sn-glycerol 3-phosphate in the cytosol. diacylglycerol kinase (n-C14:0) (EC 2.7.1.107), no gene assigned.
- ATP + 1,2-Diacyl-sn-glycerol ditetradec-7-enoyl -> ADP + 1,2-ditetradec-7-enoyl-sn-glycerol 3-phosphate in the cytosol. diacylglycerol kinase (n-C14:1) (EC 2.7.1.107), no gene assigned.
- Tetradecenoyl-ACP + 1-tetradec-7-enoyl-sn-glycerol 3-phosphate <-> ACP + 1,2-ditetradec-7-enoyl-sn-glycerol 3-phosphate in the cytosol. 1-tetradec-7-enoyl-sn-glycerol 3-phosphate O-acyltransferase (n-C14:1) (EC 2.3.1.51), no gene assigned.
- Octadecenoyl-ACP + 1-octadec-11-enoyl-sn-glycerol 3-phosphate <-> ACP + 1,2-dioctadec-11-enoyl-sn-glycerol 3-phosphate in the cytosol. 1-octadec-7-enoyl-sn-glycerol 3-phosphate O-acyltransferase (n-C18:1) (EC 2.3.1.51), no gene assigned.
- Glycerol-3-phosphate + Tetradecenoyl-ACP <-> ACP + 1-tetradec-7-enoyl-sn-glycerol 3-phosphate in the cytosol. glycerol-3-phosphate acyltransferase (C14:1) (EC 2.3.1.15), no gene assigned.
- Glycerol-3-phosphate + Octadecenoyl-ACP <-> ACP + 1-octadec-11-enoyl-sn-glycerol 3-phosphate in the cytosol. glycerol-3-phosphate acyltransferase (C18:1) (EC 2.3.1.15), no gene assigned.
- H2O + 1-octadec-11-enoyl-sn-glycerol 3-phosphate -> H+ + Glycerol-3-phosphate + octadecenoate in the cytosol. Lysophospholipase L1 (2-acylglycerophosphotidate, n-C18:1) (periplasm) (EC 3.1.1.5), no gene assigned.
- Glycerol-3-phosphate + 0.1 Palmitoyl-CoA + 0.03 strcoa + 0.03 Myristoyl-CoA + 0.07 fa11coa + 0.17 fa12coa + 0.01 fa1coa + 0.2 fa3coa + 0.34 fa4coa + 0.05 fa6coa <-> CoA + 0.01 1ag3p_BS in the cytosol. G3POA_BS (EC 2.3.1.15), no gene assigned.
- Glycerol-3-phosphate + 0.1 Palmitoyl-CoA + 0.03 strcoa + 0.03 Myristoyl-CoA + 0.07 Iso-C17:0 CoA + 0.17 Anteiso-C17:0 CoA + 0.01 Iso-C14:0 CoA + 0.2 Iso-C15:0 CoA + 0.34 Anteiso-C15:0 CoA + 0.05 Iso-C16:0 CoA <-> CoA + 0.01 1ag3p_BS in the cytosol. glycerol-3-phosphate O-acyltransferase (EC 2.3.1.15), no gene assigned.
- Glycerol-3-phosphate + Dodecanoyl-ACP -> ACP + 1-dodecanoyl-sn-glycerol 3-phosphate in the cytosol. glycerol-3-phosphate acyltransferase (C12:0) (EC 2.3.1.15), no gene assigned.
- Dodecanoyl-ACP + 1-dodecanoyl-sn-glycerol 3-phosphate -> ACP + 1,2-didodecanoyl-sn-glycerol 3-phosphate in the cytosol. 1-tetradecanoyl-sn-glycerol 3-phosphate O-acyltransferase (n-C12:0) (EC 2.3.1.51), no gene assigned.
- H2O + 1-dodecanoyl-sn-glycerol 3-phosphate -> H+ + Glycerol-3-phosphate + ddca in the cytosol. Lysophospholipase L1 (2-acylglycerophosphotidate, n-C12:0) (periplasm) (EC 3.1.1.5), no gene assigned.
- Glycerol-3-phosphate + Myristoyl-ACP -> ACP + 1-tetradecanoyl-sn-glycerol 3-phosphate in the cytosol. glycerol-3-phosphate acyltransferase (C14:0) (EC 2.3.1.15), no gene assigned.
- Myristoyl-ACP + 1-tetradecanoyl-sn-glycerol 3-phosphate -> ACP + 1,2-ditetradecanoyl-sn-glycerol 3-phosphate in the cytosol. 1-tetradecanoyl-sn-glycerol 3-phosphate O-acyltransferase (n-C14:0) (EC 2.3.1.51), no gene assigned.
- H2O + 1-tetradecanoyl-sn-glycerol 3-phosphate -> H+ + Glycerol-3-phosphate + Myristic acid in the cytosol. Lysophospholipase L1 (2-acylglycerophosphotidate, n-C14:0) (periplasm) (EC 3.1.1.5), no gene assigned.
- Glycerol-3-phosphate + Palmitoyl-ACP -> ACP + 1-hexadecanoyl-sn-glycerol 3-phosphate in the cytosol. glycerol-3-phosphate acyltransferase (C16:0) (EC 2.3.1.15), no gene assigned.
- Palmitoyl-ACP + 1-hexadecanoyl-sn-glycerol 3-phosphate -> ACP + 1,2-dihexadecanoyl-sn-glycerol 3-phosphate in the cytosol. 1-hexadecanoyl-sn-glycerol 3-phosphate O-acyltransferase (n-C16:0) (EC 2.3.1.51), no gene assigned.
- H2O + 1-hexadecanoyl-sn-glycerol 3-phosphate -> H+ + Glycerol-3-phosphate + Palmitate in the cytosol. Lysophospholipase L1 (2-acylglycerophosphotidate, n-C16:0) (periplasm) (EC 3.1.1.5), no gene assigned.
- Glycerol-3-phosphate + Hexadecenoyl-ACP -> ACP + 1-hexadec-9-enoyl-sn-glycerol 3-phosphate in the cytosol. glycerol-3-phosphate acyltransferase (C16:1) (EC 2.3.1.15), no gene assigned.
- Hexadecenoyl-ACP + 1-hexadec-9-enoyl-sn-glycerol 3-phosphate -> ACP + 1,2-dihexadec-9-enoyl-sn-glycerol 3-phosphate in the cytosol. 1-hexadec-7-enoyl-sn-glycerol 3-phosphate O-acyltransferase (n-C16:1) (EC 2.3.1.51), no gene assigned.
- H2O + 1-hexadec-9-enoyl-sn-glycerol 3-phosphate -> H+ + Glycerol-3-phosphate + hexadecenoate in the cytosol. Lysophospholipase L1 (2-acylglycerophosphotidate, n-C16:1) (periplasm) (EC 3.1.1.5), no gene assigned.
- Glycerol-3-phosphate + Octadecanoyl-ACP -> ACP + 1-octadecanoyl-sn-glycerol 3-phosphate in the cytosol. glycerol-3-phosphate acyltransferase (C18:0) (EC 2.3.1.15), no gene assigned.
- Octadecanoyl-ACP + 1-octadecanoyl-sn-glycerol 3-phosphate -> ACP + 1,2-dioctadecanoyl-sn-glycerol 3-phosphate in the cytosol. 1-octadecanoyl-sn-glycerol 3-phosphate O-acyltransferase (n-C18:0) (EC 2.3.1.51), no gene assigned.
- H2O + 1-octadecanoyl-sn-glycerol 3-phosphate -> H+ + Glycerol-3-phosphate + ocdca in the cytosol. Lysophospholipase L1 (2-acylglycerophosphotidate, n-C18:0) (periplasm) (EC 3.1.1.5), no gene assigned.
- Glycerol-3-phosphate + Palmitoyl-CoA -> CoA + 1-hexadecanoyl-sn-glycerol 3-phosphate in the cytosol. palmitoyl-glycerol-3-phosphate O-acyltransferase (EC 2.3.1.15), no gene assigned.
- Palmitoyl-CoA + 1-hexadecanoyl-sn-glycerol 3-phosphate -> CoA + 1,2-dihexadecanoyl-sn-glycerol 3-phosphate in the cytosol. palmitoyl-1-acylglycerol-3-phosphate O-acyltransferase (EC 2.3.1.51), no gene assigned.
- Glycerol-3-phosphate + Myristoyl-CoA -> CoA + 1-tetradecanoyl-sn-glycerol 3-phosphate in the cytosol. myristoyl-glycerol-3-phosphate O-acyltransferase (EC 2.3.1.15), no gene assigned.
- Myristoyl-CoA + 1-tetradecanoyl-sn-glycerol 3-phosphate -> CoA + 1,2-ditetradecanoyl-sn-glycerol 3-phosphate in the cytosol. myristoyl-1-acylglycerol-3-phosphate O-acyltransferase (EC 2.3.1.51), no gene assigned.
- Glycerol-3-phosphate + fa11coa -> CoA + 1-isoheptadecanoyl-sn-glycerol 3-phosphate in the cytosol. isoheptadecanoyl-glycerol-3-phosphate O-acyltransferase (EC 2.3.1.15), no gene assigned.
- fa11coa + 1-isoheptadecanoyl-sn-glycerol 3-phosphate -> CoA + 1,2-diisoheptadecanoyl-sn-glycerol 3-phosphate in the cytosol. isoheptadecanoyl-1-acylglycerol-3-phosphate O-acyltransferase (EC 2.3.1.51), no gene assigned.
- Glycerol-3-phosphate + fa12coa -> CoA + 1-anteisoheptadecanoyl-sn-glycerol 3-phosphate in the cytosol. anteisoheptadecanoyl-glycerol-3-phosphate O-acyltransferase (EC 2.3.1.15), no gene assigned.
- fa12coa + 1-anteisoheptadecanoyl-sn-glycerol 3-phosphate -> CoA + 1,2-dianteisoheptadecanoyl-sn-glycerol 3-phosphate in the cytosol. anteisoheptadecanoyl-1-acylglycerol-3-phosphate O-acyltransferase (EC 2.3.1.51), no gene assigned.
- Glycerol-3-phosphate + fa1coa -> CoA + 1-isotetradecanoyl-sn-glycerol 3-phosphate in the cytosol. isotetradecanoyl-glycerol-3-phosphate O-acyltransferase (EC 2.3.1.15), no gene assigned.
- fa1coa + 1-isotetradecanoyl-sn-glycerol 3-phosphate -> CoA + 1,2-diisotetradecanoyl-sn-glycerol 3-phosphate in the cytosol. isotetradecanoyl-1-acylglycerol-3-phosphate O-acyltransferase (EC 2.3.1.51), no gene assigned.
- Glycerol-3-phosphate + fa3coa -> CoA + 1-isopentadecanoyl-sn-glycerol 3-phosphate in the cytosol. isopentadecanoyl-glycerol-3-phosphate O-acyltransferase (EC 2.3.1.15), no gene assigned.
- fa3coa + 1-isopentadecanoyl-sn-glycerol 3-phosphate -> CoA + 1,2-diisopentadecanoyl-sn-glycerol 3-phosphate in the cytosol. isopentadecanoyl-1-acylglycerol-3-phosphate O-acyltransferase (EC 2.3.1.51), no gene assigned.
- Glycerol-3-phosphate + fa4coa -> CoA + 1-anteisopentadecanoyl-sn-glycerol 3-phosphate in the cytosol. anteisopentadecanoyl-glycerol-3-phosphate O-acyltransferase (EC 2.3.1.15), no gene assigned.
- fa4coa + 1-anteisopentadecanoyl-sn-glycerol 3-phosphate -> CoA + 1,2-dianteisopentadecanoyl-sn-glycerol 3-phosphate in the cytosol. anteisopentadecanoyl-1-acylglycerol-3-phosphate O-acyltransferase (EC 2.3.1.51), no gene assigned.
- Glycerol-3-phosphate + fa6coa -> CoA + 1-isohexadecanoyl-sn-glycerol 3-phosphate in the cytosol. isohexadecanoyl-glycerol-3-phosphate O-acyltransferase (EC 2.3.1.15), no gene assigned.
- fa6coa + 1-isohexadecanoyl-sn-glycerol 3-phosphate -> CoA + 1,2-diisohexadecanoyl-sn-glycerol 3-phosphate in the cytosol. isohexadecanoyl-1-acylglycerol-3-phosphate O-acyltransferase (EC 2.3.1.51), no gene assigned.
- strcoa + 1-octadecanoyl-sn-glycerol 3-phosphate -> CoA + 1,2-dioctadecanoyl-sn-glycerol 3-phosphate in the cytosol. stearoyl-1-acylglycerol-3-phosphate O-acyltransferase (EC 2.3.1.51), no gene assigned.
- H2O + 1-tetradec-7-enoyl-sn-glycerol 3-phosphate -> H+ + Glycerol-3-phosphate + tetradecenoate in the cytosol. Lysophospholipase L1 (2-acylglycerophosphotidate, n-C14:1) (periplasm) (EC 3.1.1.5), no gene assigned.
- ATP + 1,2-Diacyl-sn-glycerol dihexadecanoyl -> ADP + 1,2-dihexadecanoyl-sn-glycerol 3-phosphate in the cytosol. diacylglycerol kinase (n-C16:0) (EC 2.7.1.107), no gene assigned.
- ATP + 1,2-Diacyl-sn-glycerol dihexadec-9-enoyl -> ADP + 1,2-dihexadec-9-enoyl-sn-glycerol 3-phosphate in the cytosol. diacylglycerol kinase (n-C16:1) (EC 2.7.1.107), no gene assigned.
- ATP + 1,2-Diacyl-sn-glycerol dioctadecanoyl -> ADP + 1,2-dioctadecanoyl-sn-glycerol 3-phosphate in the cytosol. diacylglycerol kinase (n-C18:0) (EC 2.7.1.107), no gene assigned.
- ATP + 1,2-Diacyl-sn-glycerol dioctadec-11-enoyl -> ADP + 1,2-dioctadec-11-enoyl-sn-glycerol 3-phosphate in the cytosol. diacylglycerol kinase (n-C18:1) (EC 2.7.1.107), no gene assigned.
- NADH + H+ + trans-3-cis-5-dodecenoyl-[acyl-carrier protein] -> NAD + cis-dodec-5-enoyl-[acyl-carrier protein] in the cytosol. enoyl-[acyl-carrier-protein] reductase (NADH) (n-C12:1) (EC 1.3.1.9), no gene assigned.
- NADH + H+ + trans-3-cis-7-myristoleoyl-[acyl-carrier protein] -> NAD + Tetradecenoyl-ACP in the cytosol. enoyl-[acyl-carrier-protein] reductase (NADH) (n-C14:1) (EC 1.3.1.9), no gene assigned.
- NADH + H+ + trans-3-cis-9-palmitoleoyl-[acyl-carrier protein] -> NAD + Hexadecenoyl-ACP in the cytosol. enoyl-[acyl-carrier-protein] reductase (NADH) (n-C16:1) (EC 1.3.1.9), no gene assigned.
- NADH + H+ + trans-octadec-2-enoyl-[acyl-carrier protein] -> NAD + Octadecanoyl-ACP in the cytosol. enoyl-[acyl-carrier-protein] reductase (NADH) (n-C18:0) (EC 1.3.1.9), no gene assigned.
- NADH + H+ + trans-3-cis-11-vacceoyl-[acyl-carrier protein] -> NAD + Octadecenoyl-ACP in the cytosol. enoyl-[acyl-carrier-protein] reductase (NADH) (n-C18:1) (EC 1.3.1.9), no gene assigned.
- H2O + (2E)-Octadecenoyl-CoA -> (S)-3-Hydroxyoctadecanoyl-CoA in the cytosol. 3-hydroxyacyl-CoA dehydratase (3-hydroxyoctadecanoyl-CoA) (EC 4.2.1.17), no gene assigned.
- ADP-L-glycero-D-manno-heptose + glucosyl-glucosyl-galactosyl-glucosyl-inner core oligosaccharide lipid A <-> ADP + core oligosaccharide lipid A in the cytosol. heptosyltransferase IV (LPS core synthesis) (EC 2.4.1.56), no gene assigned.
- H2O + 1-Acyl-sn-glycero-3-phosphoethanolamine dodecanoyl -> H+ + Glycerophosphoethanolamine + ddca in the cytosol. Lysophospholipase L1 (2-acylglycerophosphoethanolamine, n-C12:0) (periplasm) (EC 3.1.1.5), no gene assigned.
- H2O + 1-Acyl-sn-glycero-3-phosphoethanolamine tetradecanoyl -> H+ + Glycerophosphoethanolamine + Myristic acid in the cytosol. Lysophospholipase L1 (2-acylglycerophosphoethanolamine, n-C14:0) (periplasm) (EC 3.1.1.5), no gene assigned.
- H2O + 1-Acyl-sn-glycero-3-phosphoethanolamine tetradec-7-enoyl -> H+ + Glycerophosphoethanolamine + tetradecenoate in the cytosol. Lysophospholipase L1 (2-acylglycerophosphoethanolamine, n-C14:1) (periplasm) (EC 3.1.1.5), no gene assigned.
- H2O + 1-Acyl-sn-glycero-3-phosphoethanolamine hexadecanoyl -> H+ + Palmitate + Glycerophosphoethanolamine in the cytosol. Lysophospholipase L1 (2-acylglycerophosphoethanolamine, n-C16:0) (periplasm) (EC 3.1.1.5), no gene assigned.
- H2O + 1-Acyl-sn-glycero-3-phosphoethanolamine hexadec-9-enoyl -> H+ + Glycerophosphoethanolamine + hexadecenoate in the cytosol. Lysophospholipase L1 (2-acylglycerophosphoethanolamine, n-C16:1) (periplasm) (EC 3.1.1.5), no gene assigned.
- H2O + H+ + L-2-Lysophosphatidylethanolamine -> Glycerophosphoethanolamine + ocdca in the cytosol. Lysophospholipase L1 (2-acylglycerophosphoethanolamine, n-C18:0) (periplasm) (EC 3.1.1.5), no gene assigned.
- H2O + L-2-Lysophosphatidylethanolamine -> H+ + Glycerophosphoethanolamine + octadecenoate in the cytosol. Lysophospholipase L1 (2-acylglycerophosphoethanolamine, n-C18:1) (periplasm) (EC 3.1.1.5), no gene assigned.
- H2O + 1-Acyl-sn-glycero-3-phosphoglycerol dodecanoyl -> H+ + ddca + Glycerophosphoglycerol in the cytosol. Lysophospholipase L1 (2-acylglycerophosphoglycerol, n-C12:0) (periplasm) (EC 3.1.1.5), no gene assigned.
- H2O + 1-Acyl-sn-glycero-3-phosphoglycerol tetradecanoyl -> H+ + Glycerophosphoglycerol + Myristic acid in the cytosol. Lysophospholipase L1 (2-acylglycerophosphoglycerol, n-C14:0) (periplasm) (EC 3.1.1.5), no gene assigned.
- H2O + 1-Acyl-sn-glycero-3-phosphoglycerol tetradec-7-enoyl -> H+ + Glycerophosphoglycerol + tetradecenoate in the cytosol. Lysophospholipase L1 (2-acylglycerophosphoglycerol, n-C14:1) (periplasm) (EC 3.1.1.5), no gene assigned.
- H2O + 1-Acyl-sn-glycero-3-phosphoglycerol hexadecanoyl -> H+ + Palmitate + Glycerophosphoglycerol in the cytosol. Lysophospholipase L1 (2-acylglycerophosphoglycerol, n-C16:0) (periplasm) (EC 3.1.1.5), no gene assigned.
- H2O + 1-Acyl-sn-glycero-3-phosphoglycerol hexadec-9-enoyl -> H+ + Glycerophosphoglycerol + hexadecenoate in the cytosol. Lysophospholipase L1 (2-acylglycerophosphoglycerol, n-C16:1) (periplasm) (EC 3.1.1.5), no gene assigned.
- H2O + 1-Acyl-sn-glycero-3-phosphoglycerol octadecanoyl -> H+ + ocdca + Glycerophosphoglycerol in the cytosol. Lysophospholipase L1 (2-acylglycerophosphoglycerol, n-C18:0) (periplasm) (EC 3.1.1.5), no gene assigned.
- H2O + 1-Acyl-sn-glycero-3-phosphoglycerol octadec-11-enoyl -> H+ + Glycerophosphoglycerol + octadecenoate in the cytosol. Lysophospholipase L1 (2-acylglycerophosphoglycerol, n-C18:1) (periplasm) (EC 3.1.1.5), no gene assigned.
- H2O + 2-dodecanoyl-sn-glycerol 3-phosphate -> H+ + Glycerol-3-phosphate + ddca in the cytosol. Lysophospholipase L2 (2-acylglycerophosphotidate, n-C12:0) (EC 3.1.1.5), no gene assigned.
- H2O + 2-tetradecanoyl-sn-glycerol 3-phosphate -> H+ + Glycerol-3-phosphate + Myristic acid in the cytosol. Lysophospholipase L2 (2-acylglycerophosphotidate, n-C14:0) (EC 3.1.1.5), no gene assigned.
- H2O + 2-tetradec-7-enoyl-sn-glycerol 3-phosphate -> H+ + Glycerol-3-phosphate + tetradecenoate in the cytosol. Lysophospholipase L2 (2-acylglycerophosphotidate, n-C14:1) (EC 3.1.1.5), no gene assigned.
- H2O + 2-hexadecanoyl-sn-glycerol 3-phosphate -> H+ + Glycerol-3-phosphate + Palmitate in the cytosol. Lysophospholipase L2 (2-acylglycerophosphotidate, n-C16:0) (EC 3.1.1.5), no gene assigned.
- H2O + 2-hexadec-9-enoyl-sn-glycerol 3-phosphate -> H+ + Glycerol-3-phosphate + hexadecenoate in the cytosol. Lysophospholipase L2 (2-acylglycerophosphotidate, n-C16:1) (EC 3.1.1.5), no gene assigned.
- H2O + 2-octadecanoyl-sn-glycerol 3-phosphate -> H+ + Glycerol-3-phosphate + ocdca in the cytosol. Lysophospholipase L2 (2-acylglycerophosphotidate, n-C18:0) (EC 3.1.1.5), no gene assigned.
- H2O + 2-octadec-11-enoyl-sn-glycerol 3-phosphate -> H+ + Glycerol-3-phosphate + octadecenoate in the cytosol. Lysophospholipase L2 (2-acylglycerophosphotidate, n-C18:1) (EC 3.1.1.5), no gene assigned.
- H2O + 2-Acyl-sn-glycero-3-phosphoethanolamine dodecanoyl -> H+ + Glycerophosphoethanolamine + ddca in the cytosol. Lysophospholipase L2 (2-acylglycerophosphoethanolamine, n-C12:0) (EC 3.1.1.5), no gene assigned.
- H2O + 2-Acyl-sn-glycero-3-phosphoethanolamine tetradecanoyl -> H+ + Glycerophosphoethanolamine + Myristic acid in the cytosol. Lysophospholipase L2 (2-acylglycerophosphoethanolamine, n-C14:0) (EC 3.1.1.5), no gene assigned.
- H2O + 2-Acyl-sn-glycero-3-phosphoethanolamine tetradec-7-enoyl -> H+ + Glycerophosphoethanolamine + tetradecenoate in the cytosol. Lysophospholipase L2 (2-acylglycerophosphoethanolamine, n-C14:1) (EC 3.1.1.5), no gene assigned.
- H2O + 2-Acyl-sn-glycero-3-phosphoethanolamine (n-C16:0) -> H+ + Palmitate + Glycerophosphoethanolamine in the cytosol. Lysophospholipase L2 (2-acylglycerophosphoethanolamine, n-C16:0) (EC 3.1.1.5), no gene assigned.
- H2O + 2-Acyl-sn-glycero-3-phosphoethanolamine hexadec-9-enoyl -> H+ + Glycerophosphoethanolamine + hexadecenoate in the cytosol. Lysophospholipase L2 (2-acylglycerophosphoethanolamine, n-C16:1) (EC 3.1.1.5), no gene assigned.
- H2O + 2-Acyl-sn-glycero-3-phosphoethanolamine (n-C18:0) -> H+ + Glycerophosphoethanolamine + ocdca in the cytosol. Lysophospholipase L2 (2-acylglycerophosphoethanolamine, n-C18:0) (EC 3.1.1.5), no gene assigned.
- H2O + 2-Acyl-sn-glycero-3-phosphoethanolamine octadec-11-enoyl -> H+ + Glycerophosphoethanolamine + octadecenoate in the cytosol. Lysophospholipase L2 (2-acylglycerophosphoethanolamine, n-C18:1) (EC 3.1.1.5), no gene assigned.
- H2O + 2-Acyl-sn-glycero-3-phosphoglycerol dodecanoyl -> H+ + ddca + Glycerophosphoglycerol in the cytosol. Lysophospholipase L2 (2-acylglycerophosphoglycerol, n-C12:0) (EC 3.1.1.5), no gene assigned.
- H2O + 2-Acyl-sn-glycero-3-phosphoglycerol tetradecanoyl -> H+ + Glycerophosphoglycerol + Myristic acid in the cytosol. Lysophospholipase L2 (2-acylglycerophosphoglycerol, n-C14:0) (EC 3.1.1.5), no gene assigned.
- H2O + 2-Acyl-sn-glycero-3-phosphoglycerol tetradec-7-enoyl -> H+ + Glycerophosphoglycerol + tetradecenoate in the cytosol. Lysophospholipase L2 (2-acylglycerophosphoglycerol, n-C14:1) (EC 3.1.1.5), no gene assigned.
- H2O + 2-Acyl-sn-glycero-3-phosphoglycerol hexadecanoyl -> H+ + Palmitate + Glycerophosphoglycerol in the cytosol. Lysophospholipase L2 (2-acylglycerophosphoglycerol, n-C16:0) (EC 3.1.1.5), no gene assigned.
- H2O + 2-Acyl-sn-glycero-3-phosphoglycerol hexadec-9-enoyl -> H+ + Glycerophosphoglycerol + hexadecenoate in the cytosol. Lysophospholipase L2 (2-acylglycerophosphoglycerol, n-C16:1) (EC 3.1.1.5), no gene assigned.
- H2O + 2-Acyl-sn-glycero-3-phosphoglycerol octadecanoyl -> H+ + ocdca + Glycerophosphoglycerol in the cytosol. Lysophospholipase L2 (2-acylglycerophosphoglycerol, n-C18:0) (EC 3.1.1.5), no gene assigned.
- H2O + 2-Acyl-sn-glycero-3-phosphoglycerol octadec-11-enoyl -> H+ + Glycerophosphoglycerol + octadecenoate in the cytosol. Lysophospholipase L2 (2-acylglycerophosphoglycerol, n-C18:1) (EC 3.1.1.5), no gene assigned.
- ATP + L-Lysine + H+ + tRNA(Lys) -> PPi + AMP + L-Lysine-tRNA (Lys) in the cytosol. Lysyl-tRNA synthetase (EC 6.1.1.6), no gene assigned.
- H2O + two disacharide linked murein units, pentapeptide crosslinked tetrapeptide (A2pm->D-ala) (middle of chain) <-> Ala-Ala + two disacharide linked murein units, tripeptide crosslinked tetrapeptide (A2pm->D-ala) (middle of chain) in the cytosol. murein L,D-carboxypeptidase (murein5px4p) (periplasm) (EC 3.4.17.13), no gene assigned.
- H2O + two linked disacharide pentapeptide murein units (uncrosslinked, middle of chain) <-> Ala-Ala + two linked disacharide pentapeptide and tripeptide murein units (uncrosslinked, middle of chain) in the cytosol. murein L,D-carboxypeptidase (murein5p5p) (periplasm) (EC 3.4.17.13), no gene assigned.
- H2O + two disacharide linked murein units, pentapeptide corsslinked tripeptide (A2pm->A2pm) (middle of chain) <-> Ala-Ala + two disacharide linked murein units, tripeptide crosslinked tripeptide (A2pm->A2pm) (middle of chain) in the cytosol. murein L,D-carboxypeptidase (murein5px3p) (periplasm) (EC 3.4.17.13), no gene assigned.
- H2O + dIMP -> Phosphate + H+ + Deoxyinosine in the cytosol. 5'-nucleotidase (dIMP) (EC 3.1.3.5), no gene assigned.
- H2O + GTP -> H+ + Guanosine + Triphosphate in the cytosol. Nucleoside triphosphate tripolyhydrolase (EC 3.1.5.1), no gene assigned.
- H2O + UDP-N-acetylglucosamine -> UMP + N-Acetyl-D-glucosamine1-phosphate in the cytosol. UDP-N-acetyl-D-glucosamine pyrophosphohydrolase (periplasm) (EC 3.6.1.45), no gene assigned.
- H2O + UDP-galactose -> UMP + D-Galactose 1-phosphate in the cytosol. UDPgalactose pyrophosphohydrolase (EC 3.6.1.45), no gene assigned.
- H2O + UDPglucuronate -> UMP + D-Glucuronate 1-phosphate in the cytosol. UDP-D-glucuronate pyrophosphohydrolase (periplasm) (EC 3.6.1.45), no gene assigned.
- Amylose <-> Glycogen in the cytosol. 1,4-alpha-glucan branching enzyme (EC 2.4.1.18), no gene assigned.
- Phosphate + H+ + Glycogen <-> Glucose-1-phosphate + glycogen(n-1) in the cytosol. cpd00155 phosphorylase (EC 2.4.1.1), no gene assigned.
- Phosphate + H+ + branching glycogen <-> Glucose-1-phosphate + glycogen(n-1)branch in the cytosol. glycogen phosphorylase (EC 2.4.1.1), no gene assigned.
- UDP-glucose + glycogen(n-1) <-> UDP + Glycogen in the cytosol. glycogen synthase (UDPGlc) (EC 2.4.1.11), no gene assigned.
- Glycogen <-> branching glycogen in the cytosol. 1,4-alpha-glucan branching enzyme (glycogen -> bglycogen) (EC 2.4.1.18), no gene assigned.
- NADH + L-Glutamyl 5-phosphate <-> NAD + Phosphate + L-Glutamate5-semialdehyde in the cytosol. glutamate-5-semialdehyde dehydrogenase (EC 1.2.1.41), no gene assigned.
- H2O + trans-Hexacos-2-enoyl-CoA <-> (S)-3-Hydroxyhexacosyl-CoA in the cytosol. 3-hydroxyacyl-CoA dehydratase (3-hydroxyhexacosyl-CoA), peroxisomal (EC 4.2.1.17), no gene assigned.
- S + Dethiobiotin -> 2 H+ + BIOT in the cytosol. biotin synthase (EC 2.8.1.6), no gene assigned.
- S-Adenosyl-L-methionine + Cytosine -> S-Adenosyl-homocysteine + H+ + 5-Methylcytosine in the cytosol. cytosine 5-methyltransferase (EC 2.1.1.37), no gene assigned.
- Starch <-> Dextrin in the cytosol. alpha-amylase (EC 3.2.1.1), no gene assigned.
- 2 H2O + Arabinan <-> 3 L-Arabinose in the cytosol. alpha-N-arabinofuranosidase (EC 3.2.1.55), no gene assigned.
- H2O + Salicin-6P -> D-glucose-6-phosphate + Saligenin in the cytosol. Salicin 6-phosphate glucohydrolase (EC 3.2.1.86), no gene assigned.
- H2O + 1,4-beta-D-Xylan <-> Xylose in the cytosol. xylan 1,4-beta-xylosidase (EC 3.2.1.37), no gene assigned.
- H2O + CMP + H+ -> NH3 + UMP in the cytosol. dCMP deaminase (CMP) (EC 3.5.4.12), no gene assigned.
- NAD + GTP -> NADP + GDP in the cytosol. NAD kinase (GTP) (EC 2.7.1.23), no gene assigned.
- NAD + dGTP -> NADP + dGDP in the cytosol. NAD kinase (dGTP) (EC 2.7.1.23), no gene assigned.
- NAD + TTP -> NADP + dTDP in the cytosol. NAD kinase (dTTP) (EC 2.7.1.23), no gene assigned.
- 3 H2O + 2,3-diketo5-methylthio-1-phosphopentane -> Phosphate + Formate + 7 H+ + 4-methylthio 2-oxobutyrate in the cytosol. 2,3-diketo-5-methylthio-1-phosphopentane degradation reaction, no gene assigned.
- H2O + Phosphatidylglycerophosphate -> Phosphate + H+ + Phospatidylglycerol (Ecoli) in the cytosol. Phosphatidylglycerol phosphate phosphatase (Ecoli) (EC 3.1.3.27), no gene assigned.
- 45 CDPglycerol + N-Acetyl-beta-D-mannosaminyl-1,4-N-acetyl-D- glucosaminyldiphosphoundecaprenol -> 45 CMP + Prenol-45n teichoic acid in the cytosol. CDP-glycerol:poly(glycerophosphate) glycerophosphotransferase (EC 2.7.8.12), no gene assigned.
- ATP + 1,2-Diisoheptadecanoyl-sn-glycerol -> ADP + 1,2-diisoheptadecanoyl-sn-glycerol 3-phosphate in the cytosol. isoheptadecanoyl-Diacylglycerol kinase (EC 2.7.1.107), no gene assigned.
- ATP + 1,2-Dianteisoheptadecanoyl-sn-glycerol -> ADP + 1,2-dianteisoheptadecanoyl-sn-glycerol 3-phosphate in the cytosol. anteisoheptadecanoyl-Diacylglycerol kinase (EC 2.7.1.107), no gene assigned.
- ATP + 1,2-Diisotetradecanoyl-sn-glycerol -> ADP + 1,2-diisotetradecanoyl-sn-glycerol 3-phosphate in the cytosol. isotetradecanoyl-Diacylglycerol kinase (EC 2.7.1.107), no gene assigned.
- ATP + 1,2-Diisopentadecanoyl-sn-glycerol -> ADP + 1,2-diisopentadecanoyl-sn-glycerol 3-phosphate in the cytosol. isopentadecanoyl-Diacylglycerol kinase (EC 2.7.1.107), no gene assigned.
- ATP + 1,2-Dianteisopentadecanoyl-sn-glycerol -> ADP + 1,2-dianteisopentadecanoyl-sn-glycerol 3-phosphate in the cytosol. anteisopentadecanoyl-Diacylglycerol kinase (EC 2.7.1.107), no gene assigned.
- ATP + 1,2-Diisohexadecanoyl-sn-glycerol -> ADP + 1,2-diisohexadecanoyl-sn-glycerol 3-phosphate in the cytosol. isohexadecanoyl-Diacylglycerol kinase (EC 2.7.1.107), no gene assigned.
- 24 CDPglycerol + Diglucosyl-1,2 dipalmitoylglycerol -> 24 CMP + Palmitoyllipoteichoic acid (n=24), linked, unsubstituted in the cytosol. palmitoyl-lipoteichoic acid synthesis (n=24), linked, unsubstituted (EC 2.7.8.12), no gene assigned.
- 24 CDPglycerol + Diglucosyl-1,2 dimyristoylglycerol -> 24 CMP + Myristoyllipoteichoic acid (n=24), linked, unsubstituted in the cytosol. myristoyl-lipoteichoic acid synthesis (n=24), linked, unsubstituted (EC 2.7.8.12), no gene assigned.
- 24 CDPglycerol + Diglucosyl-1,2 distearoylglycerol -> 24 CMP + Stearoyllipoteichoic acid (n=24), linked, unsubstituted in the cytosol. stearoyl-lipoteichoic acid synthesis (n=24), linked, unsubstituted (EC 2.7.8.12), no gene assigned.
- 24 CDPglycerol + Diglucosyl-1,2 diisoheptadecanoylglycerol -> 24 CMP + Isoheptadecanoyllipoteichoic acid (n=24), linked, unsubstituted in the cytosol. isoheptadecanoyl-lipoteichoic acid synthesis (n=24), linked, unsubstituted (EC 2.7.8.12), no gene assigned.
- 24 CDPglycerol + Diglucosyl-1,2 dianteisoheptadecanoylglycerol -> 24 CMP + Anteisoheptadecanoyllipoteichoic acid (n=24), linked, unsubstituted in the cytosol. anteisoheptadecanoyl-lipoteichoic acid synthesis (n=24), linked, unsubstituted (EC 2.7.8.12), no gene assigned.
- 24 CDPglycerol + Diglucosyl-1,2 diisotetradecanoylglycerol -> 24 CMP + Isotetradecanoyllipoteichoic acid (n=24), linked, unsubstituted in the cytosol. isotetradecanoyl-lipoteichoic acid synthesis (n=24), linked, unsubstituted (EC 2.7.8.12), no gene assigned.
- 24 CDPglycerol + Diglucosyl-1,2 diisopentadecanoylglycerol -> 24 CMP + Isopentadecanoyllipoteichoic acid (n=24), linked, unsubstituted in the cytosol. isopentadecanoyl-lipoteichoic acid synthesis (n=24), linked, unsubstituted (EC 2.7.8.12), no gene assigned.
- 24 CDPglycerol + Diglucosyl-1,2 dianteisopentadecanoylglycerol -> 24 CMP + Anteisopentadecanoyllipoteichoic acid (n=24), linked, unsubstituted in the cytosol. anteisopentadecanoyl-lipoteichoic acid synthesis (n=24), linked, unsubstituted (EC 2.7.8.12), no gene assigned.
- 24 CDPglycerol + Diglucosyl-1,2 diisohexadecanoylglycerol -> 24 CMP + Isohexadecanoyllipoteichoic acid (n=24), linked, unsubstituted in the cytosol. isohexadecanoyl-lipoteichoic acid synthesis (n=24), linked, unsubstituted (EC 2.7.8.12), no gene assigned.
- Protoporphyrin + Iron(II) mycobactin T <-> Heme + 2 H+ + mycobactin T in the cytosol. Ferrochelatase, no gene assigned.
- Fe2+ + Protoporphyrin <-> Heme + 2 H+ in the cytosol. ferrochelatase, no gene assigned.
- Iron(II) mycobactin T <-> Fe2+ + mycobactin T in the cytosol. Mycobactin Fe transfer, no gene assigned.
- 5-Dehydroquinate -> H2O + 5-Dehydroshikimate in the cytosol. 3-dehydroquinate dehydratase, no gene assigned.
- NADPH + H+ + 5-Dehydroshikimate -> NADP + Shikimate in the cytosol. Shikimate:NADP+ 5-oxidoreductase (EC 1.1.1.25), no gene assigned.
- S-Adenosyl-L-methionine + tRNA uridine -> S-Adenosyl-homocysteine + H+ + tRNA containing thymine in the cytosol. S-Adenosyl-L-methionine:tRNA (uracil-5-)-methyltransferase (EC 2.1.1.35), no gene assigned.
- S-Adenosyl-L-methionine + tRNA guanine -> S-Adenosyl-homocysteine + H+ + tRNA containing N1-methylguanine in the cytosol. S-Adenosyl-L-methionine:tRNA (guanine-N1-)-methyltransferase (EC 2.1.1.31), no gene assigned.
- S-Adenosyl-L-methionine + tRNA guanine -> S-Adenosyl-homocysteine + tRNA containing N7-methylguanine in the cytosol. S-Adenosyl-L-methionine:tRNA (guanine-N7-)-methyltransferase (EC 2.1.1.33), no gene assigned.
- H2O + Penicillin G -> H+ + Benzylpenicilloic acid in the cytosol. rxn11599 (EC 3.5.2.6), no gene assigned.
- NAD + 4-(Phosphonooxy)-threonine <-> NADH + CO2 + 3-Amino-2-oxopropyl phosphate in the cytosol. 4-(phosphonooxy)threonine:NAD oxidoreductase (EC 1.1.1.262), no gene assigned.
- S-Adenosyl-L-methionine + tRNA UpsiC -> S-Adenosyl-homocysteine + H+ + tRNA TpsiC in the cytosol. S-Adenosyl-L-methionine:tRNA (uracil-5-)-methyltransferase (EC 2.1.1.35), no gene assigned.
- PPi + AICAR <-> PRPP + C04051 in the cytosol. adenine phosphoribosyltransferase (EC 2.4.2.7), no gene assigned.
- S-Adenosyl-L-methionine + Putrescine -> CO2 + 5-Methylthioadenosine + Spermidine in the cytosol. Spermidine synthase, no gene assigned.
- H2O + Crotonyl-CoA <-> 3-Hydroxybutyryl-CoA in the cytosol. 3-Hydroxybutyryl-CoA-hydratase, no gene assigned.
- NAD + 3-Hydroxybutyryl-CoA <-> NADH + H+ + Acetoacetyl-CoA in the cytosol. 3-Hydroxybutyryl-CoA-reductase, no gene assigned.
- L-Proline + Ubiquinone-8 -> H+ + 1-Pyrroline-5-carboxylate + Ubiquinol-8 in the cytosol. proline oxidase (EC 1.5.1.2), no gene assigned.
- 2 Undecaprenyl-diphospho-N-acetylmuramoyl--N-acetylglucosamine-L-ala-D-glu-meso-2-6-diaminopimeloyl-D-ala-D-ala -> 2 H+ + 2 Bactoprenyl diphosphate + two linked disacharide pentapeptide murein units (uncrosslinked, middle of chain) in the cytosol. Peptidoglycan subunit synthesis, no gene assigned.
- ATP + tRNA uridine + C15812 <-> PPi + AMP + C15811 + tRNA containing s2U in the cytosol. [enzyme]-S-sulfanylcysteine:tRNA-uridine sulfurtransferase(ATP-hydrolysing) (EC 2.8.1.4), no gene assigned.
- NADPH + H+ + 2-Keto-D-gluconic acid -> NADP + GLCN in the cytosol. D-gluconate:NADP+ 2-oxidoreductase (EC 1.1.1.215), no gene assigned.
- H2O2 + Methanol -> 2 H2O + Formaldehyde in the cytosol. Hydorogen-peroxide:hydrogen-peroxide oxidoreductase (EC 1.11.1.6, 1.11.1.7), no gene assigned.
- S-Adenosyl-L-methionine + Protein glutamate -> S-Adenosyl-homocysteine + Protein glutamate methyl ester in the cytosol. S-Adenosyl-L-methionine:protein-L-glutamate O-methyltransferase (EC 2.1.1.80), no gene assigned.
- H2O + Protein glutamate methyl ester <-> H+ + Methanol + Protein glutamate in the cytosol. Protein-L-glutamate-O4-methyl-ester acylhydrolase (EC 3.1.1.61), no gene assigned.
- CoA + p-hydroxyphenylpyruvate + 2 ferredoxin (oxidized) 2[4Fe-4S] <-> CO2 + H+ + 4-Hydroxyphenylacetyl-CoA + 2 ferredoxin (reduced) 2[4Fe-4S] in the cytosol. indolepyruvate ferredoxin oxidoreductase (hydroxyphenylpyvurate), no gene assigned.
- ferredoxin (reduced) 2[4Fe-4S] <-> ferredoxin (oxidized) 2[4Fe-4S] in the cytosol. Ech Hydrogenase, no gene assigned.